Fatty acid beta-oxidation in Prunella himalayana

Class: Lipid metabolism. Proteins placed by automatic annotation (unreviewed entries).

Member: carnitine O-palmitoyltransferase (EC 2.3.1.21). Genes: Cpt1a (PRUHIM_R03454, A0A7K5QMS1)
  (R)-carnitine + hexadecanoyl-CoA = O-hexadecanoyl-(R)-carnitine + CoA [RHEA:12661]
Member: carnitine O-palmitoyltransferase (EC 2.3.1.21); carnitine O-octanoyltransferase (EC 2.3.1.137). Genes: Cpt2 (PRUHIM_R09229, A0A7K5QLS0)
  (R)-carnitine + hexadecanoyl-CoA = O-hexadecanoyl-(R)-carnitine + CoA [RHEA:12661]
  octanoyl-CoA + (R)-carnitine = O-octanoyl-(R)-carnitine + CoA [RHEA:17177]
  4,8-dimethylnonanoyl-CoA + (R)-carnitine = O-4,8-dimethylnonanoyl-(R)-carnitine + CoA [RHEA:44860]
  decanoyl-CoA + (R)-carnitine = O-decanoyl-(R)-carnitine + CoA [RHEA:44828]
  (R)-carnitine + octadecanoyl-CoA = O-octadecanoyl-(R)-carnitine + CoA [RHEA:44840]
  dodecanoyl-CoA + (R)-carnitine = O-dodecanoyl-R-carnitine + CoA [RHEA:40279]
  (R)-carnitine + (9Z)-octadecenoyl-CoA = O-(9Z)-octadecenoyl-(R)-carnitine + CoA [RHEA:44856]
  (5Z)-tetradecenoyl-CoA + (R)-carnitine = O-(5Z)-tetradecenoyl-(R)-carnitine + CoA [RHEA:44852]
  (9Z)-tetradecenoyl-CoA + (R)-carnitine = O-(9Z)-tetradecenoyl-(R)-carnitine + CoA [RHEA:44848]
  tetradecanoyl-CoA + (R)-carnitine = O-tetradecanoyl-(R)-carnitine + CoA [RHEA:44832]
  eicosanoyl-CoA + (R)-carnitine = O-eicosanoyl-(R)-carnitine + CoA [RHEA:44844]
Member: carnitine O-octanoyltransferase (EC 2.3.1.137). Genes: Crot (PRUHIM_R11960, A0A7K5QCV5)
  octanoyl-CoA + (R)-carnitine = O-octanoyl-(R)-carnitine + CoA [RHEA:17177]
  4,8-dimethylnonanoyl-CoA + (R)-carnitine = O-4,8-dimethylnonanoyl-(R)-carnitine + CoA [RHEA:44860]
Other members. Genes: Hsd17b4 (PRUHIM_R06447, A0A7K5QCT3)
